One subsystem of Candida_intermedia (sint-GEM), a genome-scale metabolic model of Sungouiella intermedia: 18 reactions and 9 genes.

reaction | equation | compartment | EC | gene rule | PMID
aldehyde dehydrogenase (acetaldehyde, NADP) | acetaldehyde + H2O + NADP(+) => acetate + 2 H+ + NADPH | cytoplasm | 1.2.1.4 | YER073W [Candida_intermedia@Seq_3997] | 15256563
aldehyde dehydrogenase (acetylaldehyde, NAD) | acetaldehyde + H2O + NAD => acetate + 2 H+ + NADH | mitochondrion | 1.2.1.5 | YER073W [Candida_intermedia@Seq_3997] | 15256563
aldehyde dehydrogenase (acetylaldehyde, NADP) | acetaldehyde + H2O + NADP(+) => acetate + 2 H+ + NADPH | mitochondrion | 1.2.1.5 | YER073W [Candida_intermedia@Seq_3997] | 15256563
aldehyde dehydrogenase (indole-3-acetaldehyde, NAD) | H2O + indol-3-ylacetaldehyde + NAD => 2 H+ + indole-3-acetate + NADH | mitochondrion | 1.2.1.5 | YER073W [Candida_intermedia@Seq_3997] | -
aldehyde dehydrogenase (indole-3-acetaldehyde, NADP) | H2O + indol-3-ylacetaldehyde + NADP(+) => 2 H+ + indole-3-acetate + NADPH | cytoplasm | 1.2.1.4 | YER073W [Candida_intermedia@Seq_3997] | -
aldehyde dehydrogenase (indole-3-acetaldehyde, NADP) | H2O + indol-3-ylacetaldehyde + NADP(+) => 2 H+ + indole-3-acetate + NADPH | mitochondrion | 1.2.1.5 | YER073W [Candida_intermedia@Seq_3997] | 9675847
aldehyde dehydrogenase (phenylacetaldehyde, NAD) | H2O + NAD + phenylacetaldehyde => 2 H+ + NADH + phenylacetic acid | cytoplasm | 1.2.1.3 | YMR170C [Candida_intermedia@Seq_3263] | 8801420
Aminobutyraldehyde dehydrogenase | 4-aminobutanal + H2O + NAD => gamma-aminobutyrate + 2 H+ + NADH | mitochondrion | 1.2.1.5 | YER073W [Candida_intermedia@Seq_3997] | -
poylamine oxidase | H2O + N(1)-acetylspermine + oxygen => 3-aminopropanal + hydrogen peroxide + N(1)-acetylspermidine | cytoplasm | 1.5.3.17 | YMR020W [Candida_intermedia@Seq_2030] | 12670477
aldehyde dehydrogenase (3-aminopropanal, NAD) | 3-aminopropanal + H2O + NAD => beta-alanine + 2 H+ + NADH | cytoplasm | 1.2.1.3 | YMR110C [Candida_intermedia@Seq_5250] or YMR170C [Candida_intermedia@Seq_3263] | 12586697
pantothenate synthase | (R)-pantoate + ATP + beta-alanine => (R)-pantothenate + AMP + diphosphate + H+ | cytoplasm | 6.3.2.1 | YER013W [Candida_intermedia@Seq_1967] or YER013W [Candida_intermedia@Seq_2433] or YER013W [Candida_intermedia@Seq_4474] or YER013W [Candida_intermedia@Seq_782] or YER013W [Candida_intermedia@Seq_980] | -
polyamine oxidase | H2O + N(1)-acetylspermidine + oxygen => 3-aminopropanal + hydrogen peroxide + N-acetylputrescine | cytoplasm | 1.5.3.17 | YMR020W [Candida_intermedia@Seq_2030] | 12670477
spermidine synthase | putrescine + S-adenosylmethioninamine => 5'-S-methyl-5'-thioadenosine + H+ + spermidine | cytoplasm | 2.5.1.16 | YPR069C [Candida_intermedia@Seq_2877] | -
spermine synthase | S-adenosylmethioninamine + spermidine => 5'-S-methyl-5'-thioadenosine + H+ + spermine | cytoplasm | 2.5.1.22 | YLR146C [Candida_intermedia@Seq_1266] | -
poylamine oxidase | H2O + oxygen + spermine => 3-aminopropanal + hydrogen peroxide + spermidine | cytoplasm | 1.5.3.17 | YMR020W [Candida_intermedia@Seq_2030] | 12670477
acetaldehyde dehydrogenase | acetaldehyde + H2O + NAD => acetate + H+ + NADH | cytoplasm | 1.2.1.3 | YMR110C [Candida_intermedia@Seq_5250] or YMR170C [Candida_intermedia@Seq_3263] or YER073W [Candida_intermedia@Seq_3997] | -
4-aminobutyrate transaminase | 2-oxoglutarate + gamma-aminobutyrate => L-glutamate + succinic semialdehyde | cytoplasm | 2.6.1.19 | YGR019W [Candida_intermedia@Seq_3452] or YGR019W [Candida_intermedia@Seq_3632] | 10590462
glutamate decarboxylase | H+ + L-glutamate => CO2 + gamma-aminobutyrate | cytoplasm | 4.1.1.15 | YMR250W [Candida_intermedia@Seq_783] | 11031268

Subsystem: beta-Alanine metabolism